Tetrahydrofolate interconversion in Salipiger profundus

Class: One-carbon metabolism. Proteins placed by automatic annotation (unreviewed entries).

Member: glycine hydroxymethyltransferase (EC 2.1.2.1); D-alanine 2-hydroxymethyltransferase (EC 2.1.2.7). Genes: glyA (Ga0080559_TMP3175, A0A1U7D740)
  (6R)-5,10-methylene-5,6,7,8-tetrahydrofolate + glycine + H2O = (6S)-5,6,7,8-tetrahydrofolate + L-serine [RHEA:15481]
  (6R)-5,10-methylene-5,6,7,8-tetrahydrofolate + D-alanine + H2O = 2-methylserine + (6S)-5,6,7,8-tetrahydrofolate [RHEA:10064]
Member: methylenetetrahydrofolate reductase (NADH) (EC 1.5.1.54); methylenetetrahydrofolate reductase [NAD(P)H] (EC 1.5.1.20). Genes: Ga0080559_TMP4032 (A0A1U7D9N5)
  (6S)-5-methyl-5,6,7,8-tetrahydrofolate + NAD(+) = (6R)-5,10-methylene-5,6,7,8-tetrahydrofolate + NADH + H(+) [RHEA:19821]
Member: formate--tetrahydrofolate ligase (EC 6.3.4.3). Genes: fhs (Ga0080559_TMP1517, A0A1U7D2H5)
  (6S)-5,6,7,8-tetrahydrofolate + formate + ATP = (6R)-10-formyltetrahydrofolate + ADP + phosphate [RHEA:20221]
Member: methylenetetrahydrofolate dehydrogenase (NADP(+)) (EC 1.5.1.5); methenyltetrahydrofolate cyclohydrolase (EC 3.5.4.9). Genes: folD (Ga0080559_TMP1515, A0A1U7D2D9)
  (6R)-5,10-methylene-5,6,7,8-tetrahydrofolate + NADP(+) = (6R)-5,10-methenyltetrahydrofolate + NADPH [RHEA:22812]
  (6R)-5,10-methenyltetrahydrofolate + H2O = (6R)-10-formyltetrahydrofolate + H(+) [RHEA:23700]
